A KEGG organism pathway
Organism: Siccibacter colletis (Prokaryotes > Bacteria > Enterobacteria > Siccibacter)
Genes are placed on KEGG's reference pathway by orthology. The organism may not use every step.

Reactions:
- L-Aspartate => 4-Phospho-L-aspartate. ATP + L-Aspartate <=> ADP + 4-Phospho-L-aspartate (R00480, EC 2.7.2.4). Catalysed by aspartate kinase: lysC (KFZ77_17805); bifunctional aspartokinase / homoserine dehydrogenase 1: thrA (KFZ77_16405); bifunctional aspartokinase / homoserine dehydrogenase 2: KFZ77_18200.
- Sulfate => Adenylyl sulfate. ATP + Sulfate <=> Diphosphate + Adenylyl sulfate (R00529, EC 2.7.7.4). Catalysed by sulfate adenylyltransferase subunit 1: cysN (KFZ77_15560); sulfate adenylyltransferase subunit 2: cysD (KFZ77_15565).
- Pyruvate + L-Aspartate 4-semialdehyde => (2S,4S)-4-Hydroxy-2,3,4,5-tetrahydrodipicolinate. L-Aspartate 4-semialdehyde + Pyruvate <=> (2S,4S)-4-Hydroxy-2,3,4,5-tetrahydrodipicolinate + H2O (R10147, EC 4.3.3.7). Catalysed by 4-hydroxy-tetrahydrodipicolinate synthase: KFZ77_08825, dapA (KFZ77_14165).
- (2S,4S)-4-Hydroxy-2,3,4,5-tetrahydrodipicolinate => 2,3,4,5-Tetrahydrodipicolinate. 2,3,4,5-Tetrahydrodipicolinate + NAD+ + H2O <=> (2S,4S)-4-Hydroxy-2,3,4,5-tetrahydrodipicolinate + NADH + H+ (R04198, EC 1.17.1.8). Catalysed by 4-hydroxy-tetrahydrodipicolinate reductase: dapB (KFZ77_03265).
- (2S,4S)-4-Hydroxy-2,3,4,5-tetrahydrodipicolinate => 2,3,4,5-Tetrahydrodipicolinate. 2,3,4,5-Tetrahydrodipicolinate + NADP+ + H2O <=> (2S,4S)-4-Hydroxy-2,3,4,5-tetrahydrodipicolinate + NADPH + H+ (R04199, EC 1.17.1.8). Catalysed by 4-hydroxy-tetrahydrodipicolinate reductase: dapB.

Other genes on the map:
- asd (KFZ77_01265): aspartate-semialdehyde dehydrogenase [K00133; EC 1.2.1.11]

Name of this pathway: Monobactam biosynthesis - Siccibacter colletis
KEGG pathway scol00261
Class: Metabolism > Biosynthesis of other secondary metabolites
